Ubiquinone biosynthesis in Alsobacter soli

Class: Cofactor biosynthesis. Proteins placed by automatic annotation (unreviewed entries).

Member: 4-hydroxybenzoate polyprenyltransferase (EC 2.5.1.39). Genes: ubiA (SLNSH_12725, A0A2T1HSJ6)
  all-trans-octaprenyl diphosphate + 4-hydroxybenzoate = 4-hydroxy-3-(all-trans-octaprenyl)benzoate + diphosphate [RHEA:27782]
Member: 2-methoxy-6-polyprenyl-1,4-benzoquinol methylase (EC 2.1.1.201); demethylmenaquinone methyltransferase (EC 2.1.1.163). Genes: ubiE (SLNSH_16560, A0A2T1HQF4)
  a 2-methoxy-6-(all-trans-polyprenyl)benzene-1,4-diol + S-adenosyl-L-methionine = a 5-methoxy-2-methyl-3-(all-trans-polyprenyl)benzene-1,4-diol + S-adenosyl-L-homocysteine + H(+) [RHEA:28286]
  a 2-demethylmenaquinol + S-adenosyl-L-methionine = a menaquinol + S-adenosyl-L-homocysteine + H(+) [RHEA:42640]
Member: 3-demethylubiquinol 3-O-methyltransferase (EC 2.1.1.64); 2-polyprenyl-6-hydroxyphenol methylase (EC 2.1.1.222). Genes: ubiG (SLNSH_05595, A0A2T1HWH6)
  a 3-demethylubiquinol + S-adenosyl-L-methionine = a ubiquinol + S-adenosyl-L-homocysteine + H(+) [RHEA:44380]
  a 3-(all-trans-polyprenyl)benzene-1,2-diol + S-adenosyl-L-methionine = a 2-methoxy-6-(all-trans-polyprenyl)phenol + S-adenosyl-L-homocysteine + H(+) [RHEA:31411]
Other members. Genes: SLNSH_17905 (A0A2T1HQ63), ubiB (SLNSH_16565, A0A2T1HQE9), ubiV (SLNSH_15200, A0A2T1HRC4), ubiU (SLNSH_15195, A0A2T1HRK7), SLNSH_11835 (A0A2T1HT18)
